XMP biosynthesis via salvage pathway in Vibrio sinensis

Class: Purine metabolism. Proteins placed by automatic annotation (unreviewed entries).

Sub-pathway: XMP from xanthine
Step 1 of 1: xanthine phosphoribosyltransferase (EC 2.4.2.22); hypoxanthine phosphoribosyltransferase (EC 2.4.2.8). Genes: tet(34) (DZ860_10275, A0A3A6QFY1)
  XMP + diphosphate = xanthine + 5-phospho-alpha-D-ribose 1-diphosphate [RHEA:10800]
  IMP + diphosphate = hypoxanthine + 5-phospho-alpha-D-ribose 1-diphosphate [RHEA:17973]
  GMP + diphosphate = guanine + 5-phospho-alpha-D-ribose 1-diphosphate [RHEA:25424]
